One subsystem of Path2Models BMID000000141559, a genome-scale metabolic model of Aerococcus urinae (strain ACS-120-V-Col10a): 6 reactions and 10 genes.
The model assigns no subsystems; reactions are grouped by the KEGG pathway of their KEGG reaction, so a group may be only a fragment of its pathway. Arrows are two-way because the pipeline did not curate directions.

1. D-Ribulose-5-phosphate 3-epimerase, EC 5.1.3.1
   D-xylulose 5-phosphate(2-) <=> D-ribulose 5-phosphate(2-)  (intracellular)
   Genes: HMPREF9243_1557 or MetaCyc_GI3R_1537_MONOMER

2. beta-D-glucuronoside glucuronosohydrolase, EC 3.2.1.31
   acceptor beta-D-glucuronoside + H2O <=> D-glucopyranuronate + a primary alcohol  (intracellular)
   Genes: HMPREF9243_1778

3. L-ribulose-5-phosphate 3-epimerase, EC 5.-.-.-, 5.1.3.1, 5.1.3.22
   L-xylulose 5-phosphate(2-) <=> L-ribulose 5-phosphate(2-)  (intracellular)
   Genes: HMPREF9243_0271 or MetaCyc_GI3R_269_MONOMER

4. UTP:alpha-D-glucose-1-phosphate uridylyltransferase, EC 2.7.7.9
   H(+) + diphosphate(3-) + UDP-D-glucose(2-) <=> H(+) + UTP (3-) + alpha-D-glucose 1-phosphate(2-)  (intracellular)
   Genes: HMPREF9243_0345 or MetaCyc_GI3R_343_MONOMER or MetaCyc_GI3R_657_MONOMER

5. UDP-glucose:NAD+ 6-oxidoreductase, EC 1.1.1.22
   H2O + UDP-D-glucose(2-) + 2 NAD(+) <=> 3 H(+) + 2 NADH(2-) + UDP-alpha-D-glucuronate(3-)  (intracellular)
   Genes: HMPREF9243_0874

6. 2,5-dioxopentanoate:NADP+ 5-oxidoreductase, EC 1.2.1.-, 1.2.1.26, 1.2.1.3
   H2O + NADP(+) + 2,5-dioxopentanoate <=> 2 H(+) + 2-oxoglutarate + NADPH  (intracellular)
   Genes: HMPREF9243_1816

Genes: HMPREF9243_1557, MetaCyc_GI3R_1537_MONOMER, HMPREF9243_1778, HMPREF9243_0271, MetaCyc_GI3R_269_MONOMER, HMPREF9243_0345, MetaCyc_GI3R_343_MONOMER, MetaCyc_GI3R_657_MONOMER, HMPREF9243_0874, HMPREF9243_1816

Subsystem: Pentose and glucuronate interconversions